A KEGG organism pathway
Organism: Vagococcus luciliae (Prokaryotes > Bacteria > Bacilli > Vagococcus)
The steps and any description are KEGG's general ones. This genome's genes are matched to them by orthology.

Reactions
  UDP-glucose => UDP-glucuronate. UDP-glucose + H2O + 2 NAD+ <=> UDP-glucuronate + 2 NADH + 2 H+ (R00286, EC 1.1.1.22). Catalysed by UDPglucose 6-dehydrogenase: ugd (G314FT_20620).
  D-Glucuronolactone <=> D-Glucarate. D-Glucuronolactone + NAD+ + 2 H2O <=> D-Glucarate + NADH + H+ (R02957, EC 1.2.1.3). Catalysed by aldehyde dehydrogenase (NAD+): aldA (G314FT_12510).
  2,5-Dioxopentanoate <=> 2-Oxoglutarate. 2,5-Dioxopentanoate + NADP+ + H2O <=> 2-Oxoglutarate + NADPH + H+ (R00264, EC 1.2.1.3). Catalysed by aldehyde dehydrogenase (NAD+): aldA.

This pathway is Ascorbate and aldarate metabolism - Vagococcus luciliae.
KEGG pathway vlc00053
Class: Metabolism > Carbohydrate metabolism
